Pathway: Biosynthesis of various plant secondary metabolites - Wielerella bovis
KEGG pathway wbo00999
Organism: Wielerella bovis (Prokaryotes > Bacteria > Betaproteobacteria > Wielerella)
Derived from the reference map by orthology, which does not show that the pathway is active here.
Class: Metabolism > Biosynthesis of other secondary metabolites

## Reactions
* L-Methionine => S-Adenosyl-L-methionine. Orthophosphate + Diphosphate + S-Adenosyl-L-methionine <=> ATP + L-Methionine + H2O (R00177, EC 2.5.1.6). Catalysed by S-adenosylmethionine synthetase: metK (MIS45_03910).
* 3-Dehydroshikimate => 3,5-Dehydroshikimate. 3-Dehydroshikimate + NADP+ <=> 3,5-Dehydroshikimate + NADPH + H+ (R12885, EC 1.1.1.25). Catalysed by shikimate dehydrogenase: aroE (MIS45_04845).
